A KEGG organism pathway
Organism: Salinimonas sediminis (Prokaryotes > Bacteria > other Gammaproteobacteria > Salinimonas)
Projected from a reference pathway through KEGG orthologs, so not all of it need apply to this organism.

Reactions:
Phosphatidylcholine <=> Arachidonate. Phosphatidylcholine + H2O <=> 1-Acyl-sn-glycero-3-phosphocholine + Arachidonate (R01317, EC 3.1.1.4). Catalysed by phospholipase A1/A2: D0Y50_13380.
Leukotriene A4 => Leukotriene B4. Leukotriene A4 + H2O <=> Leukotriene B4 (R03057, EC 3.3.2.6). Catalysed by leukotriene-A4 hydrolase: D0Y50_07675.

Name of this pathway: Arachidonic acid metabolism - Salinimonas sediminis
KEGG pathway salm00590
Class: Metabolism > Lipid metabolism
